Protein homeostasis > ubiquitin-proteasome system > 26S proteasome > 19S regulatory particle > ATPase components > regulatory component RPT5
Amborella trichopoda, MapMan bin assignment (PLAZA 5.0)

Identifier: 19.2.5.2.1.5
Parent bin: Protein homeostasis > ubiquitin-proteasome system > 26S proteasome > 19S regulatory particle > ATPase components

Genes assigned to this bin (1):
- ATR0605G351
